Isomerases: intramolecular transferases (EC 5.4) in the metabolic network seed_Opt208964_1 of Pseudomonas aeruginosa (strain ATCC 15692 / DSM 22644 / CIP 104116 / JCM 14847 / LMG 12228 / 1C / PRS 101 / PAO1)

- chorismate hydroxymutase (rxn01258): chorismate <=> isochorismate [cytoplasm]. Genes: peg.4231. EC 5.4.4.2
- 2-Phospho-D-glycerate 2,3-phosphomutase (rxn01106): (2R)-2-phosphoglycerate <=> (2R)-3-phosphoglycerate [cytoplasm]. Genes: peg.5128. EC 5.4.2.11, 5.4.2.12
- Maltose alpha-D-glucosylmutase (rxn01134): D-maltose <=> alpha,alpha-trehalose [cytoplasm]. Genes: peg.2152. EC 5.4.99.16
- Chorismate pyruvatemutase (rxn01256): chorismate => prephenate [cytoplasm]. Genes: peg.3166 or peg.5181. EC 5.4.99.5
- R05814 (rxn04052): Co-precorrin-8X <=> cob(II)yrinate [cytoplasm]. Genes: peg.2905. EC 5.4.99.60
- D-mannose 6-phosphate 1,6-phosphomutase (rxn01329): alpha-D-mannose 1-phosphate <=> alpha-D-mannose 6-phosphate [cytoplasm]. Genes: peg.5319. EC 5.4.2.8, 5.4.2.2
- alpha-D-Glucose 1-phosphate 1,6-phosphomutase (rxn00704): D-glucose 6-phosphate <=> alpha-D-glucose 1-phosphate [cytoplasm]. EC 5.4.2.2, 5.4.2.5
- Precorrin 8X 11,12-methylmutase (rxn03512): Hydrogenobyrinate <=> H(+) + precorrin-8X [cytoplasm]. Genes: peg.2905. EC 5.4.99.61
- D-Glucosamine 1-phosphate 1,6-phosphomutase (rxn01485): alpha-D-glucosamine 6-phosphate <=> alpha-D-glucosamine 1-phosphate [cytoplasm]. Genes: peg.4747. EC 5.4.2.10
- (S)-4-Amino-5-oxopentanoate 4,5-aminomutase (rxn01629): (S)-4-amino-5-oxopentanoate <=> 5-aminolevulinate [cytoplasm]. Genes: peg.3976. EC 5.4.3.8
